Chondroitin sulfate biosynthesis in Scophthalmus maximus

Class: Glycan metabolism. Proteins placed by automatic annotation (unreviewed entries).

Member: protein xylosyltransferase (EC 2.4.2.26). Genes: SMAX5B_001600 (A0A2U9BPT6), SMAX5B_020947 (A0A2U9CQ48), SMAX5B_020683 (A0A2U9CRT2)
  L-seryl-[protein] + UDP-alpha-D-xylose = 3-O-(beta-D-xylosyl)-L-seryl-[protein] + UDP + H(+) [RHEA:50192]
